Organism: Cenchrus purpureus
Source: MapMan bin assignment (PLAZA 5.0)

Genes assigned to this bin (1):
- GWHGAORA029695

MapMan bin: Solute transport > carrier-mediated transport > CDF superfamily > CDF family > metal cation transporter
Identifier: 24.2.9.2.4
Parent bin: Solute transport > carrier-mediated transport > CDF superfamily > CDF family
